AMP biosynthesis via salvage pathway in Wohlfahrtiimonas chitiniclastica SH04

Class: Purine metabolism. Proteins placed by automatic annotation (unreviewed entries).

Sub-pathway: AMP from ADP
Step 1 of 1: adenylate kinase (EC 2.7.4.3). Genes: adk (F387_00511, L8XW40)
  AMP + ATP = 2 ADP [RHEA:12973]

Sub-pathway: AMP from adenine
Step 1 of 1: adenine phosphoribosyltransferase (EC 2.4.2.7). Genes: apt (F387_00306, L8XY05)
  AMP + diphosphate = 5-phospho-alpha-D-ribose 1-diphosphate + adenine [RHEA:16609]
